MapMan bin: Cell wall organisation > pectin
Species: Selaginella moellendorffii
Database: MapMan bin assignment (PLAZA 5.0)
Identifier: 21.3
Parent bin: Cell wall organisation
Child terms with annotated genes: Cell wall organisation > pectin > homogalacturonan (26); Cell wall organisation > pectin > rhamnogalacturonan I (14); Cell wall organisation > pectin > rhamnogalacturonan II (4); Cell wall organisation > pectin > xylogalacturonan (1); Cell wall organisation > pectin > modification and degradation (12)

Cell wall organisation > pectin > homogalacturonan (26):
SMO367G1180 SMO143G0072 SMO361G0335 SMO364G0137 SMO140G0036 SMO356G0743 SMO196G0210 SMO364G0398 SMO367G0249 SMO119G0321 SMO367G1150 SMO367G1231 SMO139G0140 SMO143G0009 SMO118G0187 SMO364G0574 SMO196G0072 SMO364G0770 SMO367G0423 SMO157G0010 SMO174G0198 SMO353G0108 SMO196G0207 SMO347G0177 SMO364G0787
SMO364G0420

Cell wall organisation > pectin > rhamnogalacturonan I (14):
SMO141G0135, SMO146G0362, SMO169G0257, SMO174G0165, SMO200G0192, SMO200G0240, SMO203G0241, SMO244G0069, SMO351G0560, SMO356G0118, SMO358G0472, SMO364G0153, SMO367G0079, SMO367G1277

Cell wall organisation > pectin > rhamnogalacturonan II (4):
- SMO367G0216
- SMO347G0325
- SMO340G0074
- SMO196G0043

Cell wall organisation > pectin > xylogalacturonan (1):
SMO356G0528

Cell wall organisation > pectin > modification and degradation (12):
SMO203G0108, SMO203G0259, SMO228G0137, SMO327G0026, SMO340G0118, SMO347G0402, SMO351G0601, SMO353G0128, SMO356G0158, SMO356G0576, SMO361G0027, SMO361G0582
